Organism: Digitaria exilis
Source: MapMan bin assignment (PLAZA 5.0)

Genes assigned to this bin (19):
Dexi9B01G0004460, Dexi1A01G0032100, Dexi1B01G0031080, Dexi5B01G0005010, Dexi5A01G0004760, Dexi9B01G0018920, Dexi2B01G0005760, Dexi3A01G0031500, Dexi9A01G0023620, Dexi9A01G0007720, Dexi7B01G0003910, DexiUA01G0021010, Dexi7A01G0003100, Dexi9A01G0004700, Dexi7A01G0003110, Dexi9A01G0019360, Dexi9B01G0007380, Dexi9B01G0023060, DexiUA01G0007040

MapMan bin: Protein modification > hydroxylation > prolyl hydroxylase
Identifier: 18.9.1
Parent bin: Protein modification > hydroxylation
